Heme biosynthesis in Dictyoglomus thermophilum H-6-12 ATCC 35947

Genome GCF_000020965.1 (Other_Bacteria); 4 of 14 orthologous groups present.

- GlnS, Glutamyl-tRNA synthetase (COG0008; EC 6.1.1.17): DICTH_RS05620 (WP_012548798.1, 477 aa)
  tRNA(Glu) + L-glutamate + ATP = L-glutamyl-tRNA(Glu) + AMP + diphosphate
- HemE, Uroporphyrinogen-III decarboxylase (COG0407; EC 4.1.1.37): DICTH_RS02695 (WP_012547314.1, 319 aa), DICTH_RS07765 (WP_012548586.1, 349 aa)
  uroporphyrinogen III + 4 H(+) = coproporphyrinogen III + 4 CO2
- HemN, Coproporphyrinogen III oxidase, SAM-dependent (COG0635; EC 1.3.98.3): DICTH_RS04735 (WP_012547739.1, 377 aa)
  coproporphyrinogen III + 2 S-adenosyl-L-methionine = protoporphyrinogen IX + 2 5'-deoxyadenosine + 2 L-methionine + 2 CO2
- FldA, Protoporphyrinogen IX dehydrogenase (menaquionone) (COG0716; EC 1.3.5.3): DICTH_RS00065 (WP_012548384.1, 170 aa), DICTH_RS09030 (WP_012547165.1, 160 aa)
  protoporphyrinogen IX + 3 a quinone = protoporphyrin IX + 3 a quinol
Not found in this genome: HemA (COG0373), HemL (COG0001), HemB (COG0113), HemC (COG0181), HemD (COG1587), HemF (COG0408), HemY (COG1232), HemJ (COG1981), HemH (COG0276), CysG2 (COG1648)
